Responses to stimuli: abiotic stimuli and stresses

Organism: Humulus lupulus
Source: Plant Reactome R-HLH-8932729; GO: response to stimulus (GO:0050896)

Inferred computationally, by protein orthology, from the curated rice pathway; names of forms and residue numbers follow that pathway's proteins.

Child pathways:
- Response to cold temperature
- Response to phosphate deficiency
- Response to submergence
- Response to Drought
- Flowering under drought stress
- Response to heavy metals
- Response to salinity
- Gravitropism under normal or artificial gravity environments

Genes (sub-pathways included) (77): HUMLU_hap_000000F_024.g2.t2, HUMLU_hap_000008F_055.g3.t1, HUMLU_hap_000027F_017.g1.t1, HUMLU_hap_000029F_022.g2.t1, HUMLU_hap_000049F_005.g7.t2, HUMLU_hap_000049F_005.g8.t1, HUMLU_hap_000049F_009.g1.t1, HUMLU_hap_000049F_012.g1.t1, HUMLU_hap_000049F_032.g4.t1, HUMLU_hap_000049F_038.g7.t1, HUMLU_hap_000063F_014.g16.t1, HUMLU_hap_000101F_007.g8.t1, HUMLU_hap_000113F_020.g27.t1, HUMLU_hap_000127F_009.g5.t1, HUMLU_hap_000145F_014.g2.t1, HUMLU_hap_000154F_008.g30.t1, HUMLU_hap_000246F_013.g5.t2, HUMLU_hap_000433F_002.g16.t2, HUMLU_hap_000440F_013.g1.t1, HUMLU_hap_000440F_016.g1.t1, HUMLU_hap_000482F_007.g2.t1, HUMLU_hap_000482F_015.g10.t1, HUMLU_hap_000659F_001.g1.t1, HUMLU_hap_000719F_006.g2.t1, HUMLU_hap_000736F_002.g10.t1, HUMLU_hap_000736F_006.g3.t1, HUMLU_hap_000758F_009.g2.t1, HUMLU_hap_000854F_012.g6.t6, HUMLU_hap_000971F_004.g13.t1, HUMLU_hap_000971F_013.g8.t1, HUMLU_hap_001000F_008.g1.t1, HUMLU_hap_001026F_003.g4.t1, HUMLU_hap_001211F_006.g15.t5, HUMLU_hap_001237F_005.g1.t1, HUMLU_hap_001375F_003.g2.t1, HUMLU_hap_001424F_011.g1.t1, HUMLU_hap_001424F_016.g2.t1, HUMLU_hap_001492F_008.g2.t1, HUMLU_hap_001522F_007.g6.t1, HUMLU_hap_001806F_003.g12.t2, HUMLU_hap_001992F_003.g1.t1, HUMLU_hap_002002F.g12.t1, HUMLU_hap_002289F_001.g1.t1, HUMLU_hap_002289F_002.g1.t1, HUMLU_hap_002404F.g6.t1, HUMLU_hap_002856F_003.g2.t1, HUMLU_hap_003034F_007.g3.t1, HUMLU_hap_003111F.g2.t2, HUMLU_hap_003363F_003.g1.t4, HUMLU_hap_003669F_004.g2.t1, HUMLU_hap_003727F_004.g1.t1, HUMLU_hap_003727F_004.g2.t1, HUMLU_hap_003982F.g8.t2, HUMLU_hap_004170F.g6.t1, HUMLU_hap_004267F.g3.t2, HUMLU_hap_004267F.g4.t1, HUMLU_hap_004361F.g1.t2, HUMLU_hap_004421F_003.g2.t1, HUMLU_hap_004469F.g1.t1, HUMLU_hap_004749F.g15.t1, HUMLU_hap_005269F.g3.t1, HUMLU_hap_005326F_002.g2.t1, HUMLU_hap_005432F_001.g2.t1, HUMLU_hap_005878F.g3.t1, HUMLU_hap_005961F.g15.t1, HUMLU_hap_005961F.g19.t3, HUMLU_hap_006166F.g9.t1, HUMLU_hap_007071F.g2.t2, HUMLU_hap_007148F_003.g1.t4, HUMLU_hap_007154F_001.g3.t2, HUMLU_hap_007395F.g4.t1, HUMLU_hap_007761F.g9.t1, HUMLU_hap_008168F.g4.t1, HUMLU_hap_008521F.g9.t3, HUMLU_hap_009049F.g1.t1, HUMLU_hap_010472F.g8.t1, HUMLU_hap_010634F_001.g1.t2
Oryza sativa Japonica Group genes: RBOHE, RBOHF